Pathway: Quorum sensing - Mycoplasma nasistruthionis
KEGG pathway mnh02024
Organism: Mycoplasma nasistruthionis (Prokaryotes > Bacteria > Mycoplasmatota > Mycoplasma)
The steps and any description are KEGG's general ones. This genome's genes are matched to them by orthology.
Class: Cellular Processes > Cellular community - prokaryotes

Quorum sensing (QS) is a regulatory system that allows bacteria to share information about cell density and adjust gene expression accordingly. All QS bacteria produce and release chemical signal molecules called autoinducers (AIs) that increase in concentration as a function of cell density. The most commonly studied AIs belong to one of the following three categories: acylated homoserine lactones, also referred to as AI-1, used by Gram-negative bacteria; peptide signals, used by Gram-positive bacteria; and AI-2, used by both Gram-negative and Gram-positive bacteria. QS can be divided into at least 4 steps: production of AIs by the bacterial cell; release of AIs, either actively or passively, into the surrounding environment; recognition of AIs by specific receptors; and leading to changes in gene regulation once they exceed a threshold concentration. The processes controlled by QS include virulence, competence, conjugation, antibiotic production, motility, sporulation, and biofilm formation.

## Genes
* FG904_01485: peptide ABC transporter substrate-binding protein [K15580]
* FG904_00275: ABC transporter permease [K15581]
* FG904_01480: ABC transporter permease [K15581]
* FG904_00280: ABC transporter permease [K15582]
* FG904_01475: ABC transporter permease [K15582]
* FG904_00285: ABC transporter ATP-binding protein [K15583]
* FG904_01470: ABC transporter ATP-binding protein [K15583]
* FG904_00290: ATP-binding cassette domain-containing protein [K10823]
* FG904_01465: ABC transporter ATP-binding protein [K10823]
* yidC (FG904_02585): membrane protein insertase YidC [K03217]
* secE (FG904_00480): preprotein translocase subunit SecE [K03073]
* secG (FG904_00320): preprotein translocase subunit SecG [K03075]
* secY (FG904_02425): preprotein translocase subunit SecY [K03076]
* secA (FG904_02160): preprotein translocase subunit SecA [K03070; EC 7.4.2.8]
* ftsY (FG904_02920): signal recognition particle-docking protein FtsY [K03110]
* ffh (FG904_02970): signal recognition particle protein [K03106; EC 3.6.5.4]

## Compounds on the reference map, across all species
Oxygen; Orthophosphate; Sulfate; Succinate semialdehyde; 4-Aminobutanoate; L-Noradrenaline; L-Adrenaline; L-Fucose; N-Butyryl-L-homoserine lactone; N-(3-Oxooctanoyl)homoserine lactone; N-Heptanoylhomoserine lactone; N-(3-Hydroxy-7-cis-tetradecenoyl)homoserine lactone; 2-Heptyl-3-hydroxy-quinolone; AI-2; 3',5'-Cyclic diGMP; CAI-1; N-Acyl-L-homoserine lactone; cis-11-Methyl-2-dodecenoic acid; 2-Heptyl-4(1H)-quinolone; N-(4-Coumaroyl)-L-homoserine lactone; (4S)-4-Hydroxy-5-phosphooxypentane-2,3-dione; N-(3-Hydroxybutanoyl)-L-homoserine lactone; N-Hexanoyl-L-homoserine lactone; N-(3-Oxohexanoyl)-L-homoserine lactone; N-Octanoyl-L-homoserine lactone; N-3-Hydroxyoctanoyl-L-homoserine lactone; N-3-Oxo-dodecanoyl-L-homoserine lactone; cis-2-Dodecenoic acid; AIP-1; CSP; CSP; Blp; SHP2; SHP3; cCF10; iCF10; cAD1; iAD1; ComX pheromone; PhrA pentapeptide; PhrC pentapeptide; PhrE pentapeptide; PhrF pentapeptide; PhrG pentapeptide; PhrH pentapeptide; PhrK pentapeptide; NprX peptide; PapR peptide; AIP-2; AIP-3; AIP-4; AgrD peptide; AgrD1 peptide; GBAP; R-THMF
